Dhodh
Organism: Rattus norvegicus (translated from human by orthology)
Identifier: A0A8I6APC4

Regulation collected from pathway and interaction resources:
Myc (Myc proto-oncogene protein) activates Dhodh [SPIKE; PMID 17093053]
Myc (Myc proto-oncogene protein) induces transcription of Dhodh [Pavlidis2021, SIGNOR; PMID 18628958]